EMBL GEMs Desulfovibrio alkalitolerans DSM 16529: TCA cycle
Organism: Desulfovibrio alkalitolerans DSM 16529
3 reactions and 6 genes.
The model file names no subsystems; reactions are grouped by the subsystem or pathway that their identifiers have in BiGG, VMH, KEGG or MetaCyc, so a group may be only a fragment of its pathway.

1. FRD5, EC 1.3.99.1
   Fumarate + Menaquinol 6 → Succinate + Menaquinone 6  (cytosol)
   Genes: WP_020887681.1 and WP_020887682.1 and WP_020887683.1

2. Pyruvate carboxylase (PC), EC 6.4.1.1
   ATP + Bicarbonate + Pyruvate → ADP + H+ + Oxaloacetate + Phosphate  (cytosol)
   Genes: WP_020888077.1 or WP_020888127.1

3. Pyruvate dehydrogenase (dihydrolipoamide dehydrogenase) reversible (PDHcr), EC 1.8.1.4
   NAD+ + Dihydrolipoamide → H+ + NADH + Lipoamide  (cytosol)
   Genes: WP_020886244.1

Genes: WP_020887681.1, WP_020887682.1, WP_020887683.1, WP_020888077.1, WP_020888127.1, WP_020886244.1